Organism: Medicago truncatula
Source: MapMan bin assignment (PLAZA 5.0)

Genes assigned to this bin (1):
- Medtr8g085640

MapMan bin: Protein biosynthesis > translation initiation > Pre-Initiation Complex (PIC) module > eIF2 Met-tRNA binding factor activity > eIF2-GDP recycling complex (eIF2B) > component eIF2B-gamma
Identifier: 17.4.1.2.3.3
Parent bin: Protein biosynthesis > translation initiation > Pre-Initiation Complex (PIC) module > eIF2 Met-tRNA binding factor activity > eIF2-GDP recycling complex (eIF2B)
